Pathway: Riboflavin metabolism - Sphingomonas alpina
KEGG pathway spap00740
Organism: Sphingomonas alpina (Prokaryotes > Bacteria > Alphaproteobacteria > Sphingomonas)
The steps and any description are KEGG's general ones. This genome's genes are matched to them by orthology.
Class: Metabolism > Metabolism of cofactors and vitamins

Riboflavin biosynthesis, plants and bacteria, GTP => riboflavin/FMN/FAD (module M00125, partly present)
1) GTP => 2,5-Diamino-6-(5-phospho-D-ribosylamino)pyrimidin-4(3H)-one. GTP + 4 H2O <=> Formate + 2,5-Diamino-6-(5-phospho-D-ribosylamino)pyrimidin-4(3H)-one + 2 Orthophosphate (R00425, EC 3.5.4.25). Catalysed by GTP cyclohydrolase II: ribA (H3Z74_20780); 3,4-dihydroxy 2-butanone 4-phosphate synthase / GTP cyclohydrolase II: ribB (H3Z74_20345).
2) 2,5-Diamino-6-(5-phospho-D-ribosylamino)pyrimidin-4(3H)-one => 5-Amino-6-(5'-phosphoribosylamino)uracil. 2,5-Diamino-6-(5-phospho-D-ribosylamino)pyrimidin-4(3H)-one + H2O <=> 5-Amino-6-(5'-phosphoribosylamino)uracil + Ammonia (R03459, EC 3.5.4.26). Catalysed by diaminohydroxyphosphoribosylaminopyrimidine deaminase / 5-amino-6-(5-phosphoribosylamino)uracil reductase: ribD (H3Z74_20355).
3) 5-Amino-6-(5'-phosphoribosylamino)uracil => 5-Amino-6-(5'-phospho-D-ribitylamino)uracil. 5-Amino-6-(5'-phospho-D-ribitylamino)uracil + NADP+ <=> 5-Amino-6-(5'-phosphoribosylamino)uracil + NADPH + H+ (R03458, EC 1.1.1.193). Catalysed by diaminohydroxyphosphoribosylaminopyrimidine deaminase / 5-amino-6-(5-phosphoribosylamino)uracil reductase: ribD.
4) 5-Amino-6-(5'-phospho-D-ribitylamino)uracil => 5-Amino-6-(1-D-ribitylamino)uracil. Reaction R07280. No gene is listed for this step.
5) New starting compound: D-Ribulose 5-phosphate => L-3,4-Dihydroxybutan-2-one 4-phosphate. D-Ribulose 5-phosphate <=> L-3,4-Dihydroxybutan-2-one 4-phosphate + Formate (R07281, EC 4.1.99.12). Catalysed by 3,4-dihydroxy 2-butanone 4-phosphate synthase / GTP cyclohydrolase II: ribB.
6) 5-Amino-6-(1-D-ribitylamino)uracil + L-3,4-Dihydroxybutan-2-one 4-phosphate => 6,7-Dimethyl-8-(D-ribityl)lumazine. 5-Amino-6-(1-D-ribitylamino)uracil + L-3,4-Dihydroxybutan-2-one 4-phosphate <=> 6,7-Dimethyl-8-(D-ribityl)lumazine + 2 H2O + Orthophosphate (R04457, EC 2.5.1.78). Catalysed by 6,7-dimethyl-8-ribityllumazine synthase: H3Z74_20340.
7) 6,7-Dimethyl-8-(D-ribityl)lumazine => Riboflavin. 2 6,7-Dimethyl-8-(D-ribityl)lumazine <=> Riboflavin + 5-Amino-6-(1-D-ribitylamino)uracil (R00066, EC 2.5.1.9). Catalysed by riboflavin synthase: H3Z74_20350.
8) Riboflavin => FMN. ATP + Riboflavin <=> ADP + FMN (R00549, EC 2.7.1.26). Catalysed by riboflavin kinase / FMN adenylyltransferase: H3Z74_15430.
9) FMN => FAD. ATP + FMN <=> Diphosphate + FAD (R00161, EC 2.7.7.2). Catalysed by riboflavin kinase / FMN adenylyltransferase: H3Z74_15430.

Further reactions
- FMN => Riboflavin. FMN + H2O <=> Riboflavin + Orthophosphate (R00548, EC 3.1.3.2). Catalysed by acid phosphatase (class A): H3Z74_08510.
- FMN => Reduced FMN. Reduced FMN + NADP+ <=> FMN + NADPH + H+ (R05706, EC 1.5.1.38). Catalysed by FMN reductase: H3Z74_19875.
- Dimethylallyl diphosphate => Dimethylallyl phosphate. Dimethylallyl diphosphate + H2O <=> Dimethylallyl phosphate + Orthophosphate (R12896, EC 3.6.1.-). Catalysed by ADP-ribose diphosphatase: H3Z74_19430.
